Chorismate biosynthesis in Anaerostipes caccae L1-92

Class: Metabolic intermediate biosynthesis. Proteins placed by automatic annotation (unreviewed entries).

Sub-pathway: chorismate from D-erythrose 4-phosphate and phosphoenolpyruvate
Step 1 of 7: 3-deoxy-7-phosphoheptulonate synthase (EC 2.5.1.54). Genes: ANACAC_00937 (B0MBZ4)
  D-erythrose 4-phosphate + phosphoenolpyruvate + H2O = 7-phospho-2-dehydro-3-deoxy-D-arabino-heptonate + phosphate [RHEA:14717]
Step 2 of 7: 3-dehydroquinate synthase (EC 4.2.3.4). Genes: aroB (ANACAC_00302, B0M9S9)
  7-phospho-2-dehydro-3-deoxy-D-arabino-heptonate = 3-dehydroquinate + phosphate [RHEA:21968]
Step 3 of 7: 3-dehydroquinate dehydratase (EC 4.2.1.10). Genes: aroQ (ANACAC_01738, B0MDU5), aroD (ANACAC_01749, B0MDV6)
  3-dehydroquinate = 3-dehydroshikimate + H2O [RHEA:21096]
Step 4 of 7: shikimate dehydrogenase (NADP(+)) (EC 1.1.1.25); quinate/shikimate dehydrogenase [NAD(P)(+)] (EC 1.1.1.282); quinate/shikimate dehydrogenase (NAD(+)) (EC 1.1.1.24). Genes: aroE (ANACAC_01745, B0MDV2), aroE (ANACAC_01751, B0MDV8), aroE (ANACAC_01891, B0ME96)
  shikimate + NADP(+) = 3-dehydroshikimate + NADPH + H(+) [RHEA:17737]
  L-quinate + NAD(+) = 3-dehydroquinate + NADH + H(+) [RHEA:22364]
  shikimate + NAD(+) = 3-dehydroshikimate + NADH + H(+) [RHEA:17741]
Step 5 of 7: shikimate kinase (EC 2.7.1.71). Genes: aroK (ANACAC_01729, B0MDT6), aroK (ANACAC_03077, B0MHW5)
  shikimate + ATP = 3-phosphoshikimate + ADP + H(+) [RHEA:13121]
Step 6 of 7: 3-phosphoshikimate 1-carboxyvinyltransferase (EC 2.5.1.19). Genes: aroA (ANACAC_03511, B0MIQ6)
  3-phosphoshikimate + phosphoenolpyruvate = 5-O-(1-carboxyvinyl)-3-phosphoshikimate + phosphate [RHEA:21256]
Step 7 of 7: chorismate synthase (EC 4.2.3.5). Genes: aroC (ANACAC_00920, B0MBX7)
  5-O-(1-carboxyvinyl)-3-phosphoshikimate = chorismate + phosphate [RHEA:21020]
